Paulinella chromatophora
========================

Carbohydrate-active enzymes of this genome, by CAZy family (locus or protein name [GenBank protein]).
Taxonomy ID: 39717
Lineage: cellular organisms; Eukaryota; Sar; Rhizaria; Cercozoa; Imbricatea; Silicofilosea; Euglyphida; Paulinellidae; Paulinella
GlycosylTransferases (GT) in 10 proteins

GT2
  PCC_0435 [ACB42874.1]
GT4
  PCC_0430 [ACB42869.1]
  PCC_0715 [ACB43131.1]
  PCC_0735 [ACB43150.1]
GT26
  PCC_0505 [ACB42940.1]
GT28
  PCC_0352 [ACB42793.1]
GT51
  PCC_0070 [ACB42527.1]
GT119
  PCC_0615 [ACB43043.1]
  PCC_0193 (FtsW) [ACB42643.1]
GT121
  PCC_0529 [ACB42963.1]